DTTP biosynthesis in Streptomyces roseirectus

Class: Pyrimidine metabolism. Proteins placed by automatic annotation (unreviewed entries).

Member: thymidylate synthase (EC 2.1.1.45). Genes: thyA (IAG44_00655, A0A7H0I5R0)
  dUMP + (6R)-5,10-methylene-5,6,7,8-tetrahydrofolate = 7,8-dihydrofolate + dTMP [RHEA:12104]
